Organism: Roseiarcus fermentans. Proteins placed by automatic annotation (unreviewed entries).

Member: aconitate hydratase (EC 4.2.1.3); 2-methylisocitrate dehydratase (EC 4.2.1.99). Genes: DFR50_1223 (A0A366F4U3)
  citrate = D-threo-isocitrate [RHEA:10336]
  (2S,3R)-3-hydroxybutane-1,2,3-tricarboxylate = 2-methyl-cis-aconitate + H2O [RHEA:17941]

Pathway: propanoate degradation (organic acid metabolism) in Roseiarcus fermentans.
